Organism: Mycobacterium nebraskense. Proteins placed by automatic annotation (unreviewed entries).

Sub-pathway: FAD from FMN
Step 1 of 1: FAD synthase (EC 2.7.7.2); riboflavin kinase (EC 2.7.1.26). Genes: AWC17_26135 (A0A0F5NDL8)
  FMN + ATP + H(+) = FAD + diphosphate [RHEA:17237]
  riboflavin + ATP = FMN + ADP + H(+) [RHEA:14357]

Pathway: FAD biosynthesis (cofactor biosynthesis) in Mycobacterium nebraskense.
